NAD biosynthesis in Mycobacterium tuberculosis H37Rv

Genome GCF_000195955.2 (Actinomycetota); 9 of 9 orthologous groups present.

- NadB, Aspartate oxidase (COG0029; EC 1.4.3.16): Rv1595 (NP_216111.1, 527 aa)
- NadA, Quinolinate synthase (COG0379; EC 2.5.1.72): Rv1594 (NP_216110.1, 349 aa)
- NadC, Nicotinate-nucleotide pyrophosphorylase (COG0157; EC 2.4.2.19): Rv1596 (NP_216112.1, 285 aa)
- PncB, Nicotinate phosphoribosyltransferase (COG1488; EC 6.3.4.21): Rv0573c (NP_215087.1, 463 aa), Rv1330c (NP_215846.2, 448 aa)
- NadD, Nicotinate mononucleotide adenylyltransferase (COG1057; EC 2.7.7.18): Rv2421c (NP_216937.1, 211 aa)
- NadE, NAD+ synthase (COG0171; EC 6.3.1.5): Rv2438c (NP_216954.2, 679 aa)
- NadR, Nicotinamide mononucleotide adenylyltransferase (COG1056; EC 2.7.7.1): Rv0212c (NP_214726.1, 323 aa)
- PncC, Nicotinamide mononucleotide deamidase (COG1546; EC 3.5.1.42): Rv1901 (NP_216417.1, 430 aa)
- NadR3, Ribosylnicotinamide kinase (COG3172; EC 2.7.1.22): Rv0212c (NP_214726.1, 323 aa)
